EMBL GEMs Corynebacterium lipophiloflavum DSM 44291: Oxidative Phosphorylation
Organism: Corynebacterium lipophiloflavum DSM 44291
13 reactions and 22 genes.
The model file names no subsystems; reactions are grouped by the subsystem or pathway that their identifiers have in BiGG, VMH, KEGG or MetaCyc, so a group may be only a fragment of its pathway.

1. Cytochrome oxidase bd (ubiquinol-8: 2 protons) (CYTBD)
   2 H+ [cytosol] + 0.5 O2 [cytosol] + Ubiquinol-8 [cytosol] -> H2O [cytosol] + Ubiquinone-8 [cytosol] + 2 H+ [extracellular space]
   Genes: WP_006840885.1 and WP_006840887.1 and WP_006841223.1 and WP_006841225.1

2. Cytochrome oxidase bo3 (ubiquinol-8: 4 protons) (periplasm) (CYTBO3_4pp)
   4 H+ [cytosol] + 0.5 O2 [cytosol] + Ubiquinol-8 [cytosol] -> H2O [cytosol] + Ubiquinone-8 [cytosol] + 4 H+ [periplasm]

3. L-Lactate dehydrogenase (ubiquinone) (L_LACD2), EC 1.1.2.3
   L-Lactate + Ubiquinone-8 -> Pyruvate + Ubiquinol-8  (cytosol)
   Genes: WP_006839527.1 and WP_006839528.1 and WP_006839529.1

4. Pyruvate oxidase (POX)
   H2O + Pyruvate + Ubiquinone-8 -> Acetate + CO2 + Ubiquinol-8  (cytosol)
   Genes: WP_006840503.1

5. L-Lactate dehydrogenase (menaquinone) (L_LACD3), EC 1.1.2.3
   L-Lactate + Menaquinone 8 -> Menaquinol 8 + Pyruvate  (cytosol)
   Genes: WP_006839527.1 and WP_006839528.1 and WP_006839529.1

6. NADH dehydrogenase (menaquinone-8 & 0 protons) (NADH10)
   H+ + Menaquinone 8 + NADH -> Menaquinol 8 + NAD+  (cytosol)
   Genes: WP_006839592.1

7. NADH dehydrogenase (ubiquinone-8 ) (NADH5)
   H+ + NADH + Ubiquinone-8 -> NAD+ + Ubiquinol-8  (cytosol)
   Genes: WP_006840346.1

8. NADPH Quinone Reductase (Ubiquinone-8) (NADPHQR2)
   H+ + NADPH + Ubiquinone-8 -> NADP+ + Ubiquinol-8  (cytosol)
   Genes: WP_006840272.1

9. NADPH Quinone Reductase (Menaquinone-8) (NADPHQR3)
   H+ + Menaquinone 8 + NADPH -> Menaquinol 8 + NADP+  (cytosol)
   Genes: WP_006839592.1

10. QRr
   H+ + NADPH + Ubiquinone -> NADP+ + Ubiquinol  (cytosol)
   Genes: WP_006839182.1

11. Thioredoxin reductase (NADPH) (TRDR), EC 1.8.1.9
   H+ + NADPH + Oxidized thioredoxin -> NADP+ + Reduced thioredoxin  (cytosol)
   Genes: WP_006839029.1 or WP_006839030.1 or WP_006841240.1

12. CYO1a
   2 H+ [cytosol] + 2 Ferricytochrome c [cytosol] + Ubiquinol [cytosol] -> 2 H+ [extracellular space] + 2 Ferrocytochrome c C42H53FeN8O6S2 [cytosol] + Ubiquinone [cytosol]
   Genes: WP_006839925.1 and WP_006839926.1 and WP_006839927.1

13. CYO1b
   0.5 O2 + 2 Ferrocytochrome c C42H53FeN8O6S2 -> H2O + 2 Ferricytochrome c  (cytosol)
   Genes: WP_006839685.1 and WP_006839921.1 and WP_006839924.1 and WP_040422581.1

Genes: WP_006839925.1, WP_006839926.1, WP_006839927.1, WP_006839685.1, WP_006839921.1, WP_006839924.1, WP_040422581.1, WP_006840885.1, WP_006840887.1, WP_006841223.1, WP_006841225.1, WP_006839527.1, WP_006839528.1, WP_006839529.1, WP_006839592.1, WP_006840346.1, WP_006840272.1, WP_006840503.1, WP_006839182.1, WP_006839029.1, WP_006839030.1, WP_006841240.1